Organism: Limoniibacter endophyticus. Proteins placed by automatic annotation (unreviewed entries).

Sub-pathway: pyridoxine 5'-phosphate from D-erythrose 4-phosphate
Step 4 of 5: 4-hydroxythreonine-4-phosphate dehydrogenase (EC 1.1.1.262). Genes: pdxA (GCM10010136_13850, A0A8J3DHY6)
  4-(phosphooxy)-L-threonine + NAD(+) = 3-amino-2-oxopropyl phosphate + CO2 + NADH [RHEA:32275]
Step 5 of 5: pyridoxine 5'-phosphate synthase (EC 2.6.99.2). Genes: pdxJ (GCM10010136_25270, A0A8J3DRK7)
  3-amino-2-oxopropyl phosphate + 1-deoxy-D-xylulose 5-phosphate = pyridoxine 5'-phosphate + phosphate + 2 H2O + H(+) [RHEA:15265]

Pathway: pyridoxine 5'-phosphate biosynthesis (cofactor biosynthesis) in Limoniibacter endophyticus.
